One subsystem of 236753.3 (emmamglass/ProbioticsAndWomensHealth), a genome-scale metabolic model of Fastidiosipila sanguinis: 19 reactions and 25 genes.
The model file names no subsystems; reactions are grouped by the subsystem or pathway that their identifiers have in BiGG, VMH, KEGG or MetaCyc, so a group may be only a fragment of its pathway.
Gene identifiers with a prefix, such as hhd:HBHAL_2473, appear to be sequence matches in KEGG and can belong to other species.

1. chitobiose N-acetylglucosaminohydrolase, EC 3.2.1.52
   Chitobiose + H2O ⇌ 2 N-Acetyl-beta-D-glucosamine  (cytosol)
   Genes: hhd:HBHAL_2473 or fsa:C5Q98_01130 or abra:BN85314460 or smb:smi_1537 or cprv:CYPRO_2013 or efa:EF0114 or fbe:FF125_13075 or vig:BKP57_05100 or fsa:C5Q98_00430

2. Atp:D-Glucosamine 6-Phosphotransferase, EC 2.7.1.1, 2.7.1.8
   GLUM + ATP ⇌ D-Glucosamine phosphate + ADP + H+  (cytosol)
   Genes: sol:Ssol_0958 or fsa:C5Q98_06700

3. N-Acetyl-D-glucosamine-6-phosphate amidohydrolase, EC 3.5.1.25
   H2O + N-Acetyl-D-glucosamine 6-phosphate ⇌ Acetate + D-Glucosamine phosphate  (cytosol)
   Genes: fsa:C5Q98_01930

4. D-Glucosamine-6-Phosphate Aminohydrolase (Ketol Isomerizing), EC 3.5.99.6
   H2O + D-Glucosamine phosphate ⇌ NH3 + 6-O-phosphonato-beta-D-fructofuranose  (cytosol)
   Genes: fsa:C5Q98_01920

5. N-Acetylneuraminate pyruvate-lyase (N-acetyl-D-mannosamine-forming), EC 4.1.3.3
   5-acetamido-3,5-dideoxy-D-glycero-beta-D-galacto-non-2-ulopyranosonate ⇌ N-Acetyl-D-mannosamine + Pyruvate  (cytosol)
   Genes: fsa:C5Q98_04565

6. Udp-4-Deoxy-4-Formamido-L-Arabinose:Undecaprenyl-Phosphate 4-Deoxy-4-Formamido-L-Arabinosyltransferase, EC 2.4.2.-, 2.7.8.30
   UDP-L-Ara4FN + H+ + Undecaprenylphosphate ⇌ Undecaprenyl phosphate alpha-L-Ara4FN + UDP  (cytosol)
   Genes: gpi:GPICK_12615

7. CTP:N-acetylneuraminate cytidylyltransferase, EC 2.7.7.43
   5-acetamido-3,5-dideoxy-D-glycero-beta-D-galacto-non-2-ulopyranosonate + CTP → CMP-N-acetylneuraminate + PPi + H+  (cytosol)
   Genes: ete:ETEE_3152

8. Ctp:N-Glycoloylneuraminate Cytidylyltransferase, EC 2.7.7.43
   NeuNGc + CTP → CMP-NeuNGc + PPi + H+  (cytosol)
   Genes: ete:ETEE_3152

9. Glucosamine-1-Phosphate N-Acetyltransferase, EC 2.3.1.157
   D-Glucosamine1-phosphate + Acetyl-CoA → CoA + H+ + N-Acetyl-D-glucosamine1-phosphate  (cytosol)
   Genes: det:DET0529

10. Udp-N-Acetylglucosamine Diphosphorylase, EC 2.7.7.23
   UTP + N-Acetyl-D-glucosamine1-phosphate ⇌ PPi + UDP-N-acetylglucosamine  (cytosol)
   Genes: det:DET0529

11. UDP-N-acetyl-D-glucosamine 2-epimerase, EC 5.1.3.14
   UDP-N-acetylglucosamine ⇌ UDP-N-acetyl-D-mannosamine  (cytosol)
   Genes: bfr:BF2569.1

12. UDP-N-acetyl-D-glucosamine 4-epimerase, EC 5.1.3.2, 5.1.3.7
   UDP-N-acetylglucosamine ⇌ UDP-N-acetyl-D-galactosamine  (cytosol)
   Genes: srub:C2R22_21405

13. Udp-N-Acetylglucosamine Hydro-Lyase (Inverting; Udp-2-Acetamido-2,6-Dideoxy-Beta-L-Arabino-Hexos-4-Ulose-Forming), EC 4.2.1.115
   UDP-N-acetylglucosamine → UDP-2-acetamido-2,6-dideoxy-beta-L-arabino-4-hexulose + H2O  (cytosol)
   Genes: fsa:C5Q98_00725

14. Phosphoenolpyruvate:Udp-N-Acetyl-D-Glucosamine 1-Carboxyvinyl-Transferase, EC 2.5.1.7
   UDP-N-acetylglucosamine + Phosphoenolpyruvate → UDP-N-acetylglucosamine enolpyruvate + Phosphate  (cytosol)
   Genes: fsa:C5Q98_04975

15. UDP-N-acetylmuramate:NADP+ oxidoreductase, EC 1.1.1.158, 1.3.1.98
   NADP + UDP-MurNAc ⇌ UDP-N-acetylglucosamine enolpyruvate + NADPH + H+  (cytosol)
   Genes: fsa:C5Q98_04540

16. UDP-N-acetylmuramate:NADP+ oxidoreductase, EC 1.1.1.158, 1.3.1.98
   UDP-MurNAc + NAD ⇌ NADH + H+ + UDP-N-acetylglucosamine enolpyruvate  (cytosol)
   Genes: fsa:C5Q98_04540

17. Protein-N(pai)-phosphohistidine:sugar N(pai)-phosphotransferase, EC 2.7.1.69
   N-Acetylmuramate + Protein N-pros-phosphohistidine ⇌ Protein histidine + 2-acetamido-3-O-[(1R)-1-carboxylatoethyl]-2-deoxy-6-O-phosphonato-beta-D-glucopyranose  (cytosol)
   Genes: fsa:C5Q98_03275

18. N-Acetylmuramate 6-Phosphate Hydro-Lyase (N-Acetyl-D-Glucosamine 6-Phosphate Forming), EC 4.2.1.126
   2-acetamido-3-O-[(1R)-1-carboxylatoethyl]-2-deoxy-6-O-phosphonato-beta-D-glucopyranose + H2O ⇌ N-Acetyl-D-glucosamine 6-phosphate + D-Lactate  (cytosol)
   Genes: fsa:C5Q98_01115

19. N-Acetyl-D-glucosamine 6-phosphate 2-epimerase, EC 5.1.3.9
   N-Acetyl-D-glucosamine 6-phosphate ⇌ N-Acetylmannosamine 6-phosphate  (cytosol)
   Genes: fsa:C5Q98_03270

Subsystem: Amino sugar and nucleotide sugar metabolism